Bostr.0556s0021 targets (part 3 of 4)
Boechera stricta, PlantRegMap

Method: promoter scan with the factor's binding motif, no further support

Genes with the motif in their promoter, continued:
Bostr.25219s0405, Bostr.25219s0415, Bostr.25219s0418, Bostr.25219s0421, Bostr.25219s0422, Bostr.25219s0429, Bostr.25219s0431, Bostr.25219s0447, Bostr.25219s0450, Bostr.25219s0452, Bostr.25219s0453, Bostr.25219s0460, Bostr.25219s0463, Bostr.25219s0468, Bostr.25219s0472, Bostr.25219s0474, Bostr.25219s0478, Bostr.25219s0479, Bostr.25219s0490, Bostr.25219s0497, Bostr.25219s0503, Bostr.25219s0512, Bostr.25219s0514, Bostr.25219s0515, Bostr.25219s0517,
Bostr.25219s0521, Bostr.25219s0534, Bostr.25219s0540, Bostr.25219s0542, Bostr.25219s0546, Bostr.25219s0550, Bostr.25219s0552, Bostr.25219s0554, Bostr.25219s0555, Bostr.25219s0556, Bostr.25219s0559, Bostr.25219s0563, Bostr.25219s0564, Bostr.25219s0565, Bostr.25301s0001, Bostr.25301s0003, Bostr.25371s0001, Bostr.25375s0003, Bostr.25375s0010, Bostr.25375s0019, Bostr.25375s0021, Bostr.25375s0024, Bostr.25375s0032, Bostr.25375s0033, Bostr.25375s0045,
Bostr.25426s0001, Bostr.25453s0001, Bostr.25460s0001, Bostr.25463s0002, Bostr.25463s0028, Bostr.25463s0030, Bostr.25463s0034, Bostr.25463s0039, Bostr.25463s0044, Bostr.25463s0049, Bostr.25463s0059, Bostr.25463s0060, Bostr.25463s0063, Bostr.25463s0065, Bostr.25463s0066, Bostr.25463s0068, Bostr.25463s0069, Bostr.25463s0071, Bostr.25463s0096, Bostr.25463s0097, Bostr.25463s0103, Bostr.25463s0107, Bostr.25463s0108, Bostr.25463s0117, Bostr.25463s0123,
Bostr.25463s0126, Bostr.25463s0127, Bostr.25463s0132, Bostr.25463s0142, Bostr.25463s0143, Bostr.25463s0149, Bostr.25463s0151, Bostr.25463s0153, Bostr.25463s0173, Bostr.25463s0174, Bostr.25463s0184, Bostr.25463s0185, Bostr.25463s0186, Bostr.25463s0187, Bostr.25463s0193, Bostr.25463s0195, Bostr.25463s0196, Bostr.25463s0197, Bostr.25463s0199, Bostr.25463s0205, Bostr.25463s0208, Bostr.25463s0213, Bostr.25463s0218, Bostr.25463s0221, Bostr.25463s0223,
Bostr.25463s0225, Bostr.25463s0226, Bostr.25463s0235, Bostr.25463s0241, Bostr.25463s0243, Bostr.25463s0244, Bostr.25463s0248, Bostr.25463s0252, Bostr.25463s0254, Bostr.25463s0261, Bostr.25463s0264, Bostr.25463s0266, Bostr.25463s0300, Bostr.25463s0311, Bostr.25463s0317, Bostr.25463s0320, Bostr.25463s0321, Bostr.25463s0325, Bostr.25463s0349, Bostr.25463s0352, Bostr.25463s0355, Bostr.25463s0356, Bostr.25463s0357, Bostr.25463s0359, Bostr.25463s0372,
Bostr.25463s0377, Bostr.25463s0384, Bostr.25463s0393, Bostr.25463s0398, Bostr.25463s0399, Bostr.25463s0411, Bostr.25463s0413, Bostr.25463s0422, Bostr.25463s0424, Bostr.25463s0426, Bostr.25463s0428, Bostr.25494s0003, Bostr.25494s0005, Bostr.25494s0012, Bostr.25494s0014, Bostr.25494s0015, Bostr.25494s0020, Bostr.25494s0021, Bostr.25494s0029, Bostr.25494s0036, Bostr.25494s0039, Bostr.25494s0045, Bostr.25494s0046, Bostr.25542s0002, Bostr.25542s0003,
Bostr.25542s0004, Bostr.25542s0007, Bostr.25542s0015, Bostr.25542s0016, Bostr.25542s0017, Bostr.25542s0021, Bostr.25542s0022, Bostr.25542s0023, Bostr.25542s0029, Bostr.25542s0030, Bostr.25542s0032, Bostr.25542s0035, Bostr.25542s0036, Bostr.25542s0037, Bostr.25542s0038, Bostr.25542s0043, Bostr.25542s0044, Bostr.25542s0045, Bostr.25542s0046, Bostr.25542s0051, Bostr.25542s0052, Bostr.25542s0054, Bostr.25542s0055, Bostr.25542s0059, Bostr.25542s0060,
Bostr.25542s0062, Bostr.25542s0066, Bostr.25542s0069, Bostr.25542s0080, Bostr.25542s0089, Bostr.25542s0090, Bostr.25542s0098, Bostr.25542s0106, Bostr.25542s0107, Bostr.25542s0122, Bostr.25542s0123, Bostr.25542s0126, Bostr.25542s0127, Bostr.25542s0130, Bostr.25542s0143, Bostr.25542s0148, Bostr.25542s0161, Bostr.25542s0163, Bostr.25542s0167, Bostr.25542s0170, Bostr.25542s0176, Bostr.25542s0180, Bostr.25542s0181, Bostr.25542s0184, Bostr.25542s0194,
Bostr.25542s0201, Bostr.25542s0202, Bostr.25542s0208, Bostr.25542s0213, Bostr.25542s0223, Bostr.25542s0226, Bostr.25542s0234, Bostr.25542s0236, Bostr.25542s0241, Bostr.25570s0012, Bostr.25570s0017, Bostr.25570s0025, Bostr.2570s0001, Bostr.2570s0004, Bostr.2570s0013, Bostr.2570s0025, Bostr.2570s0027, Bostr.2570s0031, Bostr.2570s0035, Bostr.2570s0036, Bostr.2570s0041, Bostr.2570s0046, Bostr.2570s0050, Bostr.2570s0051, Bostr.2570s0056,
Bostr.2570s0064, Bostr.2570s0066, Bostr.2570s0067, Bostr.2570s0072, Bostr.2570s0073, Bostr.2570s0086, Bostr.2570s0087, Bostr.2570s0095, Bostr.2570s0096, Bostr.2570s0101, Bostr.2570s0104, Bostr.2570s0105, Bostr.2570s0110, Bostr.2570s0116, Bostr.2570s0117, Bostr.2570s0120, Bostr.2570s0128, Bostr.2570s0131, Bostr.2570s0139, Bostr.2570s0144, Bostr.2570s0145, Bostr.2570s0149, Bostr.2570s0151, Bostr.2570s0152, Bostr.2570s0153,
Bostr.2570s0168, Bostr.2570s0172, Bostr.2570s0177, Bostr.2570s0179, Bostr.2570s0181, Bostr.2570s0200, Bostr.2570s0203, Bostr.2570s0205, Bostr.2570s0220, Bostr.2570s0221, Bostr.2570s0232, Bostr.2570s0237, Bostr.2570s0240, Bostr.2570s0242, Bostr.2570s0252, Bostr.2570s0253, Bostr.2570s0261, Bostr.2570s0266, Bostr.2570s0298, Bostr.2570s0302, Bostr.2570s0312, Bostr.2570s0322, Bostr.2570s0323, Bostr.2570s0327, Bostr.2570s0328,
Bostr.2570s0329, Bostr.2570s0342, Bostr.2570s0345, Bostr.2570s0346, Bostr.25849s0008, Bostr.25849s0010, Bostr.25849s0015, Bostr.25849s0023, Bostr.25993s0011, Bostr.25993s0014, Bostr.25993s0022, Bostr.25993s0023, Bostr.25993s0034, Bostr.25993s0037, Bostr.25993s0044, Bostr.25993s0046, Bostr.25993s0048, Bostr.25993s0053, Bostr.25993s0061, Bostr.25993s0067, Bostr.25993s0076, Bostr.25993s0077, Bostr.25993s0078, Bostr.25993s0085, Bostr.25993s0087,
Bostr.25993s0088, Bostr.25993s0105, Bostr.25993s0111, Bostr.25993s0112, Bostr.25993s0113, Bostr.25993s0115, Bostr.25993s0121, Bostr.25993s0133, Bostr.25993s0136, Bostr.25993s0138, Bostr.25993s0153, Bostr.25993s0154, Bostr.25993s0155, Bostr.25993s0156, Bostr.25993s0165, Bostr.25993s0172, Bostr.25993s0173, Bostr.25993s0186, Bostr.25993s0189, Bostr.25993s0190, Bostr.25993s0203, Bostr.25993s0208, Bostr.25993s0214, Bostr.25993s0220, Bostr.25993s0221,
Bostr.25993s0222, Bostr.25993s0225, Bostr.25993s0226, Bostr.25993s0228, Bostr.25993s0230, Bostr.25993s0231, Bostr.25993s0234, Bostr.25993s0238, Bostr.25993s0247, Bostr.25993s0251, Bostr.25993s0257, Bostr.25993s0258, Bostr.25993s0259, Bostr.25993s0274, Bostr.25993s0276, Bostr.25993s0282, Bostr.25993s0283, Bostr.25993s0295, Bostr.25993s0298, Bostr.25993s0300, Bostr.25993s0301, Bostr.25993s0303, Bostr.25993s0304, Bostr.25993s0305, Bostr.25993s0311,
Bostr.25993s0314, Bostr.25993s0322, Bostr.25993s0323, Bostr.25993s0326, Bostr.25993s0337, Bostr.25993s0352, Bostr.25993s0353, Bostr.25993s0354, Bostr.25993s0364, Bostr.25993s0369, Bostr.25993s0374, Bostr.25993s0382, Bostr.25993s0384, Bostr.25993s0394, Bostr.25993s0404, Bostr.25993s0422, Bostr.25993s0423, Bostr.25993s0425, Bostr.25993s0428, Bostr.25993s0431, Bostr.25993s0433, Bostr.25993s0438, Bostr.25993s0443, Bostr.25993s0445, Bostr.25993s0446,
Bostr.25993s0450, Bostr.25993s0451, Bostr.25993s0462, Bostr.25993s0467, Bostr.25993s0468, Bostr.25993s0470, Bostr.25993s0483, Bostr.25993s0492, Bostr.25993s0495, Bostr.25993s0497, Bostr.25993s0499, Bostr.25993s0500, Bostr.25993s0504, Bostr.25993s0510, Bostr.25993s0513, Bostr.25993s0523, Bostr.25993s0524, Bostr.25993s0527, Bostr.25993s0529, Bostr.25993s0547, Bostr.25993s0551, Bostr.25993s0555, Bostr.25993s0556, Bostr.25993s0558, Bostr.25993s0560,
Bostr.25993s0564, Bostr.25993s0567, Bostr.25993s0568, Bostr.25993s0574, Bostr.25993s0582, Bostr.25993s0591, Bostr.25993s0596, Bostr.25993s0604, Bostr.25993s0606, Bostr.25993s0607, Bostr.25993s0608, Bostr.2618s0002, Bostr.2618s0005, Bostr.2618s0014, Bostr.2618s0017, Bostr.2618s0025, Bostr.2618s0034, Bostr.2618s0035, Bostr.2618s0041, Bostr.2618s0043, Bostr.2618s0044, Bostr.2618s0049, Bostr.2618s0058, Bostr.26326s0010, Bostr.26326s0011,
Bostr.26326s0016, Bostr.26326s0019, Bostr.26326s0021, Bostr.26326s0029, Bostr.26326s0040, Bostr.26326s0041, Bostr.26326s0043, Bostr.26326s0044, Bostr.26326s0047, Bostr.26326s0053, Bostr.26326s0064, Bostr.26326s0067, Bostr.26326s0070, Bostr.26326s0071, Bostr.26326s0073, Bostr.26326s0077, Bostr.26326s0080, Bostr.26326s0083, Bostr.26326s0084, Bostr.26326s0087, Bostr.26326s0090, Bostr.26326s0095, Bostr.26326s0098, Bostr.26326s0117, Bostr.26326s0118,
Bostr.26326s0125, Bostr.26326s0128, Bostr.26326s0136, Bostr.26326s0137, Bostr.26326s0151, Bostr.26326s0154, Bostr.26326s0155, Bostr.26326s0158, Bostr.26326s0162, Bostr.26326s0164, Bostr.26326s0170, Bostr.26326s0176, Bostr.2651s0001, Bostr.26527s0005, Bostr.26527s0006, Bostr.26527s0008, Bostr.26527s0016, Bostr.26527s0018, Bostr.26527s0020, Bostr.26527s0038, Bostr.26527s0041, Bostr.26527s0047, Bostr.26527s0051, Bostr.26527s0069, Bostr.26527s0076,
Bostr.26527s0077, Bostr.26527s0083, Bostr.26527s0085, Bostr.26527s0086, Bostr.26527s0087, Bostr.26527s0091, Bostr.26527s0094, Bostr.26527s0102, Bostr.26527s0105, Bostr.26527s0108, Bostr.26527s0109, Bostr.26527s0122, Bostr.26527s0126, Bostr.26527s0128, Bostr.26527s0132, Bostr.26527s0134, Bostr.26527s0137, Bostr.26527s0142, Bostr.26527s0147, Bostr.26527s0148, Bostr.26527s0157, Bostr.26527s0164, Bostr.26527s0169, Bostr.26527s0174, Bostr.26527s0177,
Bostr.26527s0187, Bostr.26527s0190, Bostr.26527s0201, Bostr.26527s0202, Bostr.26527s0212, Bostr.26527s0215, Bostr.26527s0224, Bostr.26527s0241, Bostr.26527s0242, Bostr.26527s0243, Bostr.26527s0249, Bostr.26527s0251, Bostr.26527s0253, Bostr.26527s0262, Bostr.26527s0271, Bostr.26527s0272, Bostr.26527s0288, Bostr.26527s0290, Bostr.26527s0293, Bostr.26527s0304, Bostr.26527s0310, Bostr.26527s0314, Bostr.26527s0315, Bostr.26527s0323, Bostr.26527s0331,
Bostr.26527s0343, Bostr.26527s0346, Bostr.26527s0352, Bostr.26527s0359, Bostr.26527s0366, Bostr.26527s0373, Bostr.26527s0374, Bostr.26527s0380, Bostr.26527s0381, Bostr.26527s0382, Bostr.26527s0385, Bostr.26527s0395, Bostr.26527s0401, Bostr.26527s0408, Bostr.26527s0409, Bostr.26527s0412, Bostr.26527s0417, Bostr.26527s0422, Bostr.26527s0423, Bostr.26527s0436, Bostr.26527s0438, Bostr.26527s0439, Bostr.26527s0445, Bostr.26527s0452, Bostr.26527s0454,
Bostr.26527s0456, Bostr.26527s0463, Bostr.26613s0001, Bostr.26613s0010, Bostr.26675s0006, Bostr.26675s0010, Bostr.26675s0016, Bostr.26675s0024, Bostr.26675s0033, Bostr.26675s0034, Bostr.26675s0035, Bostr.26675s0043, Bostr.26675s0044, Bostr.26675s0045, Bostr.26675s0047, Bostr.26675s0048, Bostr.26675s0053, Bostr.26675s0068, Bostr.26675s0071, Bostr.26675s0075, Bostr.26675s0081, Bostr.26675s0084, Bostr.26675s0090, Bostr.26675s0095, Bostr.26675s0110,
Bostr.26675s0113, Bostr.26675s0115, Bostr.26675s0116, Bostr.26675s0121, Bostr.26675s0122, Bostr.26675s0126, Bostr.26675s0127, Bostr.26675s0129, Bostr.26675s0133, Bostr.26675s0134, Bostr.26675s0138, Bostr.26675s0140, Bostr.26675s0141, Bostr.26675s0146, Bostr.26675s0148, Bostr.26675s0149, Bostr.26675s0154, Bostr.26675s0155, Bostr.26675s0156, Bostr.26675s0160, Bostr.26675s0168, Bostr.26675s0170, Bostr.26675s0173, Bostr.26675s0175, Bostr.26675s0180,
Bostr.26675s0182, Bostr.26675s0183, Bostr.26675s0185, Bostr.26675s0188, Bostr.26675s0190, Bostr.26675s0194, Bostr.26675s0196, Bostr.26675s0199, Bostr.26675s0201, Bostr.26675s0208, Bostr.26675s0209, Bostr.26675s0216, Bostr.26675s0217, Bostr.26675s0220, Bostr.26675s0222, Bostr.26675s0233, Bostr.26675s0234, Bostr.26675s0238, Bostr.26675s0239, Bostr.26675s0240, Bostr.26675s0241, Bostr.26675s0245, Bostr.26675s0249, Bostr.26675s0254, Bostr.26675s0257,
Bostr.26675s0262, Bostr.26675s0265, Bostr.26675s0268, Bostr.26675s0270, Bostr.26675s0273, Bostr.26675s0278, Bostr.26675s0283, Bostr.26675s0286, Bostr.26675s0293, Bostr.26675s0294, Bostr.26675s0295, Bostr.26675s0299, Bostr.26675s0302, Bostr.26675s0310, Bostr.26675s0311, Bostr.26675s0316, Bostr.26675s0320, Bostr.26675s0323, Bostr.26675s0334, Bostr.26675s0340, Bostr.26675s0342, Bostr.26675s0345, Bostr.26675s0352, Bostr.26675s0353, Bostr.26675s0354,
Bostr.26675s0355, Bostr.26675s0357, Bostr.26675s0359, Bostr.26675s0360, Bostr.26675s0370, Bostr.26675s0374, Bostr.26675s0375, Bostr.26675s0376, Bostr.26675s0377, Bostr.26675s0382, Bostr.26675s0385, Bostr.26675s0386, Bostr.26675s0398, Bostr.26675s0402, Bostr.26675s0405, Bostr.26675s0406, Bostr.26675s0408, Bostr.26675s0409, Bostr.26675s0410, Bostr.26675s0412, Bostr.26675s0414, Bostr.26675s0415, Bostr.26675s0416, Bostr.26675s0424, Bostr.26675s0426,
Bostr.26675s0428, Bostr.26675s0430, Bostr.26675s0432, Bostr.26675s0433, Bostr.26675s0438, Bostr.26675s0439, Bostr.26681s0001, Bostr.26833s0008, Bostr.26833s0013, Bostr.26833s0014, Bostr.26833s0017, Bostr.26833s0025, Bostr.26833s0029, Bostr.26833s0038, Bostr.26833s0043, Bostr.26833s0044, Bostr.26833s0045, Bostr.26833s0046, Bostr.26833s0050, Bostr.26833s0056, Bostr.26833s0057, Bostr.26833s0069, Bostr.26833s0076, Bostr.26833s0077, Bostr.26833s0107,
Bostr.26833s0108, Bostr.26833s0121, Bostr.26833s0123, Bostr.26833s0125, Bostr.26833s0127, Bostr.26833s0130, Bostr.26833s0142, Bostr.26833s0143, Bostr.26833s0144, Bostr.26833s0146, Bostr.26833s0148, Bostr.26833s0149, Bostr.26833s0151, Bostr.26833s0153, Bostr.26833s0155, Bostr.26833s0156, Bostr.26833s0171, Bostr.26833s0175, Bostr.26833s0181, Bostr.26833s0182, Bostr.26833s0192, Bostr.26833s0200, Bostr.26833s0202, Bostr.26833s0211, Bostr.26833s0212,
Bostr.26833s0217, Bostr.26833s0228, Bostr.26833s0230, Bostr.26833s0232, Bostr.26833s0236, Bostr.26833s0240, Bostr.26833s0247, Bostr.26833s0255, Bostr.26833s0257, Bostr.26833s0262, Bostr.26833s0263, Bostr.26833s0264, Bostr.26833s0274, Bostr.26833s0281, Bostr.26833s0284, Bostr.26833s0285, Bostr.26833s0286, Bostr.26833s0291, Bostr.26833s0296, Bostr.26833s0300, Bostr.26833s0321, Bostr.26833s0325, Bostr.26833s0326, Bostr.26833s0330, Bostr.26833s0337,
Bostr.26833s0344, Bostr.26833s0347, Bostr.26833s0367, Bostr.26833s0370, Bostr.26833s0371, Bostr.26833s0383, Bostr.26833s0384, Bostr.26833s0386, Bostr.26833s0398, Bostr.26833s0402, Bostr.26833s0404, Bostr.26833s0407, Bostr.26833s0414, Bostr.26833s0417, Bostr.26833s0420, Bostr.26833s0427, Bostr.26833s0428, Bostr.26833s0431, Bostr.26833s0432, Bostr.26833s0435, Bostr.26833s0436, Bostr.26833s0437, Bostr.26833s0438, Bostr.26833s0443, Bostr.26833s0447,
Bostr.26833s0458, Bostr.26833s0459, Bostr.26833s0468, Bostr.26833s0476, Bostr.26833s0486, Bostr.26833s0489, Bostr.26833s0493, Bostr.26833s0497, Bostr.26833s0510, Bostr.26833s0511, Bostr.26833s0512, Bostr.26833s0514, Bostr.26833s0515, Bostr.26833s0521, Bostr.26833s0525, Bostr.26833s0526, Bostr.26833s0535, Bostr.26833s0539, Bostr.26833s0551, Bostr.26833s0553, Bostr.26833s0554, Bostr.26833s0566, Bostr.26833s0567, Bostr.26833s0570, Bostr.26833s0576,
Bostr.26833s0580, Bostr.26833s0583, Bostr.26833s0586, Bostr.26833s0596, Bostr.26833s0600, Bostr.26833s0608, Bostr.26833s0618, Bostr.26833s0619, Bostr.26833s0627, Bostr.26833s0628, Bostr.26833s0629, Bostr.26833s0631, Bostr.26833s0635, Bostr.26833s0636, Bostr.26833s0646, Bostr.26833s0658, Bostr.26833s0665, Bostr.26833s0670, Bostr.26833s0673, Bostr.26833s0676, Bostr.26833s0677, Bostr.26833s0679, Bostr.26833s0684, Bostr.26833s0691, Bostr.26833s0701,
Bostr.26833s0703, Bostr.26833s0716, Bostr.26833s0718, Bostr.26833s0732, Bostr.26833s0734, Bostr.26833s0758, Bostr.26833s0761, Bostr.26833s0782, Bostr.26833s0786, Bostr.26833s0790, Bostr.26833s0791, Bostr.26833s0795, Bostr.26833s0800, Bostr.26833s0805, Bostr.26833s0812, Bostr.26833s0817, Bostr.26833s0826, Bostr.26833s0833, Bostr.26833s0841, Bostr.26833s0844, Bostr.26833s0846, Bostr.26833s0847, Bostr.26833s0857, Bostr.26833s0869, Bostr.26833s0901,
Bostr.26833s0905, Bostr.26833s0911, Bostr.26833s0923, Bostr.26833s0924, Bostr.26833s0946, Bostr.26833s0953, Bostr.26833s0954, Bostr.26833s0960, Bostr.26833s0965, Bostr.26833s0970, Bostr.26959s0014, Bostr.26959s0019, Bostr.26959s0034, Bostr.26959s0035, Bostr.26959s0038, Bostr.26959s0039, Bostr.26959s0040, Bostr.26959s0044, Bostr.26959s0052, Bostr.26959s0057, Bostr.26959s0063, Bostr.26959s0079, Bostr.26959s0087, Bostr.26959s0092, Bostr.26959s0100,
Bostr.26959s0110, Bostr.26959s0113, Bostr.26959s0136, Bostr.26959s0137, Bostr.26959s0148, Bostr.26959s0153, Bostr.26959s0154, Bostr.26959s0157, Bostr.26959s0163, Bostr.26959s0170, Bostr.26959s0174, Bostr.26959s0184, Bostr.26959s0185, Bostr.26959s0195, Bostr.26959s0203, Bostr.26959s0208, Bostr.26959s0209, Bostr.26959s0212, Bostr.26959s0214, Bostr.26959s0219, Bostr.26959s0222, Bostr.26959s0224, Bostr.26959s0226, Bostr.26959s0227, Bostr.26959s0229,
Bostr.26959s0234, Bostr.26959s0235, Bostr.26959s0249, Bostr.26959s0250, Bostr.26959s0252, Bostr.26959s0261, Bostr.26959s0267, Bostr.26959s0268, Bostr.26959s0276, Bostr.26959s0295, Bostr.26959s0298, Bostr.26959s0310, Bostr.26959s0311, Bostr.26959s0315, Bostr.26959s0316, Bostr.26959s0322, Bostr.26959s0325, Bostr.26959s0326, Bostr.26959s0330, Bostr.26959s0339, Bostr.26959s0344, Bostr.26959s0347, Bostr.26959s0349, Bostr.26959s0358, Bostr.26959s0370,
Bostr.26959s0372, Bostr.26959s0392, Bostr.26959s0393, Bostr.26959s0396, Bostr.26959s0401, Bostr.26959s0408, Bostr.26959s0418, Bostr.26959s0422, Bostr.26959s0428, Bostr.26959s0432, Bostr.26959s0437, Bostr.26959s0439, Bostr.2748s0001, Bostr.27895s0003, Bostr.27895s0005, Bostr.27895s0008, Bostr.27895s0011, Bostr.27895s0012, Bostr.27895s0013, Bostr.27895s0014, Bostr.27895s0017, Bostr.27895s0020, Bostr.27895s0023, Bostr.27895s0025, Bostr.27895s0026,
Bostr.27895s0028, Bostr.27895s0032, Bostr.27895s0034, Bostr.27895s0035, Bostr.27895s0038, Bostr.27895s0046, Bostr.27895s0047, Bostr.27895s0057, Bostr.27895s0058, Bostr.27895s0061, Bostr.27895s0062, Bostr.27895s0063, Bostr.27895s0077, Bostr.27895s0084, Bostr.27895s0113, Bostr.27895s0114, Bostr.27895s0115, Bostr.27895s0116, Bostr.27895s0121, Bostr.27895s0126, Bostr.27895s0139, Bostr.27895s0141, Bostr.27895s0146, Bostr.27895s0150, Bostr.27895s0153,
Bostr.27895s0162, Bostr.27895s0171, Bostr.27991s0004, Bostr.27991s0008, Bostr.27991s0013, Bostr.27991s0018, Bostr.27991s0025, Bostr.27991s0027, Bostr.27991s0033, Bostr.27991s0034, Bostr.27991s0035, Bostr.27991s0038, Bostr.27991s0040, Bostr.27991s0048, Bostr.27991s0051, Bostr.27991s0057, Bostr.27991s0058, Bostr.27991s0059, Bostr.27991s0067, Bostr.27991s0068, Bostr.27991s0070, Bostr.27991s0072, Bostr.27991s0079, Bostr.27991s0082, Bostr.27991s0085,
Bostr.27991s0088, Bostr.27991s0092, Bostr.27991s0096, Bostr.27991s0097, Bostr.27991s0098, Bostr.27991s0105, Bostr.27991s0106, Bostr.27991s0109, Bostr.27991s0110, Bostr.27991s0118, Bostr.27991s0122, Bostr.27991s0128, Bostr.27991s0132, Bostr.27991s0133, Bostr.27991s0134, Bostr.27991s0137, Bostr.27991s0138, Bostr.27991s0145, Bostr.27991s0147, Bostr.27991s0149, Bostr.27991s0153, Bostr.27991s0159, Bostr.27991s0169, Bostr.27991s0172, Bostr.27991s0191,
Bostr.27991s0199, Bostr.27991s0204, Bostr.27991s0206, Bostr.27991s0207, Bostr.27991s0208, Bostr.27991s0217, Bostr.28243s0003, Bostr.28243s0009, Bostr.28243s0012, Bostr.28243s0015, Bostr.28243s0018, Bostr.28243s0020, Bostr.28243s0023, Bostr.28243s0028, Bostr.28243s0030, Bostr.28243s0031, Bostr.28243s0032, Bostr.28243s0035, Bostr.28243s0036, Bostr.28243s0040, Bostr.28243s0041, Bostr.28243s0044, Bostr.28243s0045, Bostr.28243s0058, Bostr.28243s0059,
Bostr.28243s0065, Bostr.28574s0001, Bostr.28625s0018, Bostr.28625s0019, Bostr.28625s0024, Bostr.28625s0027, Bostr.28625s0028, Bostr.28625s0029, Bostr.28625s0032, Bostr.28625s0040, Bostr.28625s0044, Bostr.28625s0045, Bostr.28625s0046, Bostr.28625s0047, Bostr.28625s0049, Bostr.28625s0053, Bostr.28625s0055, Bostr.28625s0064, Bostr.28625s0078, Bostr.28625s0080, Bostr.28625s0086, Bostr.28625s0092, Bostr.28625s0100, Bostr.28625s0105, Bostr.28625s0121,
Bostr.28625s0130, Bostr.28625s0131, Bostr.28625s0146, Bostr.28625s0147, Bostr.28625s0151, Bostr.28625s0163, Bostr.28625s0178, Bostr.28625s0179, Bostr.28625s0180, Bostr.28625s0188, Bostr.28625s0192, Bostr.28625s0196, Bostr.28625s0202, Bostr.28625s0203, Bostr.28625s0205, Bostr.28625s0206, Bostr.28625s0212, Bostr.28625s0220, Bostr.28625s0223, Bostr.28625s0225, Bostr.28625s0228, Bostr.28625s0235, Bostr.28625s0238, Bostr.28625s0240, Bostr.28625s0244,
Bostr.28625s0246, Bostr.28625s0250, Bostr.28625s0253, Bostr.28625s0259, Bostr.28625s0261, Bostr.28625s0268, Bostr.28625s0277, Bostr.28625s0280, Bostr.28625s0294, Bostr.28625s0306, Bostr.28625s0309, Bostr.28625s0312, Bostr.28625s0313, Bostr.28625s0315, Bostr.28741s0001, Bostr.28766s0001, Bostr.28794s0005, Bostr.28794s0007, Bostr.28794s0009, Bostr.28794s0014, Bostr.28794s0017, Bostr.28794s0020, Bostr.28794s0021, Bostr.28794s0022, Bostr.28794s0023,
Bostr.28794s0026, Bostr.28794s0033, Bostr.28794s0034, Bostr.2900s0001, Bostr.2902s0005, Bostr.2902s0025, Bostr.2902s0031, Bostr.2902s0033, Bostr.2902s0039, Bostr.2902s0040, Bostr.2902s0041, Bostr.2902s0051, Bostr.2902s0057, Bostr.2902s0059, Bostr.2902s0060, Bostr.2902s0062, Bostr.2902s0069, Bostr.2902s0070, Bostr.2902s0072, Bostr.2902s0075, Bostr.2902s0082, Bostr.2902s0086, Bostr.2902s0087, Bostr.2902s0095, Bostr.2902s0099,
Bostr.2902s0108, Bostr.2902s0109, Bostr.2902s0111, Bostr.2902s0112, Bostr.2902s0116, Bostr.2902s0119, Bostr.2902s0120, Bostr.2902s0126, Bostr.2902s0131, Bostr.2902s0136, Bostr.2902s0143, Bostr.2902s0144, Bostr.2902s0145, Bostr.2902s0165, Bostr.2902s0171, Bostr.2902s0181, Bostr.2902s0182, Bostr.2902s0188, Bostr.2902s0190, Bostr.2902s0191, Bostr.2902s0195, Bostr.2902s0196, Bostr.2902s0207, Bostr.2902s0212, Bostr.2902s0216,
Bostr.2902s0220, Bostr.2902s0221, Bostr.2902s0223, Bostr.2902s0242, Bostr.2902s0246, Bostr.2902s0259, Bostr.2902s0268, Bostr.2902s0269, Bostr.2902s0274, Bostr.2902s0281, Bostr.2902s0283, Bostr.2902s0287, Bostr.2902s0288, Bostr.2902s0305, Bostr.2902s0316, Bostr.2902s0326, Bostr.2902s0331, Bostr.2902s0342, Bostr.2902s0344, Bostr.2902s0351, Bostr.2902s0353, Bostr.2902s0357, Bostr.2902s0364, Bostr.2902s0368, Bostr.2902s0371,
Bostr.2902s0373, Bostr.2902s0376, Bostr.2902s0378, Bostr.2902s0383, Bostr.2902s0385, Bostr.29044s0007, Bostr.29044s0013, Bostr.29044s0015, Bostr.29044s0020, Bostr.29044s0022, Bostr.29044s0023, Bostr.29044s0024, Bostr.29044s0026, Bostr.29044s0030, Bostr.29044s0036, Bostr.29044s0046, Bostr.29044s0049, Bostr.29044s0051, Bostr.29044s0064, Bostr.29044s0071, Bostr.29044s0072, Bostr.29044s0075, Bostr.29044s0076, Bostr.29044s0078, Bostr.29044s0081,
Bostr.29044s0083, Bostr.29044s0085, Bostr.29044s0086, Bostr.29044s0087, Bostr.29044s0089, Bostr.29044s0093, Bostr.29044s0101, Bostr.29044s0106, Bostr.29044s0110, Bostr.29044s0111, Bostr.29223s0005, Bostr.29223s0010, Bostr.29223s0014, Bostr.29223s0016, Bostr.29223s0017, Bostr.29223s0021, Bostr.29223s0022, Bostr.29223s0031, Bostr.29223s0032, Bostr.29223s0038, Bostr.29223s0045, Bostr.29223s0048, Bostr.29223s0050, Bostr.29223s0055, Bostr.29223s0056,
Bostr.29223s0061, Bostr.29223s0066, Bostr.29223s0067, Bostr.29223s0069, Bostr.29223s0073, Bostr.29223s0075, Bostr.29223s0076, Bostr.29223s0080, Bostr.29223s0087, Bostr.29223s0089, Bostr.29223s0095, Bostr.29223s0096, Bostr.29223s0100, Bostr.29223s0101, Bostr.29223s0102, Bostr.29223s0108, Bostr.29223s0113, Bostr.29223s0125, Bostr.29223s0140, Bostr.29223s0142, Bostr.29223s0152, Bostr.29223s0155, Bostr.29223s0169, Bostr.29223s0170, Bostr.29223s0171,
Bostr.29223s0173, Bostr.29223s0174, Bostr.29223s0175, Bostr.29223s0176, Bostr.29223s0178, Bostr.29223s0189, Bostr.29223s0190, Bostr.29223s0206, Bostr.29223s0208, Bostr.29223s0209, Bostr.29223s0210, Bostr.29223s0211, Bostr.29223s0214, Bostr.29246s0002, Bostr.29246s0004, Bostr.29246s0008, Bostr.29246s0013, Bostr.29246s0030, Bostr.29246s0034, Bostr.29246s0040, Bostr.29246s0042, Bostr.29344s0003, Bostr.29344s0004, Bostr.29344s0007, Bostr.29344s0010,
Bostr.29344s0011, Bostr.29344s0012, Bostr.29505s0001, Bostr.29505s0023, Bostr.29505s0032, Bostr.29505s0034, Bostr.29505s0035, Bostr.29505s0039, Bostr.29505s0041, Bostr.29514s0006, Bostr.29514s0025, Bostr.29514s0030, Bostr.29514s0037, Bostr.29514s0038, Bostr.29514s0048, Bostr.29514s0050, Bostr.29514s0051, Bostr.29514s0052, Bostr.29514s0054, Bostr.29514s0055, Bostr.29514s0056, Bostr.29514s0058, Bostr.29514s0063, Bostr.29827s0002, Bostr.29827s0004,
Bostr.29827s0014, Bostr.29827s0018, Bostr.29827s0021, Bostr.29827s0023, Bostr.29827s0024, Bostr.29827s0025, Bostr.29827s0029, Bostr.29827s0033, Bostr.29827s0037, Bostr.29827s0038, Bostr.29827s0039, Bostr.29827s0043, Bostr.29827s0051, Bostr.29827s0052, Bostr.29827s0054, Bostr.29827s0061, Bostr.29827s0066, Bostr.29827s0069, Bostr.29827s0075, Bostr.29827s0080, Bostr.29827s0083, Bostr.29827s0089, Bostr.29827s0090, Bostr.29827s0093, Bostr.29827s0094,
Bostr.29827s0101, Bostr.29827s0107, Bostr.29827s0109, Bostr.29827s0112, Bostr.29827s0114, Bostr.29827s0115, Bostr.29827s0117, Bostr.29827s0124, Bostr.29827s0128, Bostr.29827s0129, Bostr.29827s0131, Bostr.29827s0133, Bostr.29827s0139, Bostr.29827s0140, Bostr.29827s0143, Bostr.29827s0150, Bostr.29827s0161, Bostr.29827s0162, Bostr.29827s0163, Bostr.29827s0170, Bostr.29827s0171, Bostr.29827s0177, Bostr.29827s0186, Bostr.29827s0195, Bostr.29827s0196,
Bostr.29827s0216, Bostr.29827s0223, Bostr.29827s0230, Bostr.29827s0240, Bostr.29827s0243, Bostr.29827s0249, Bostr.29827s0251, Bostr.29827s0255, Bostr.29827s0256, Bostr.29827s0257, Bostr.29827s0259, Bostr.29827s0262, Bostr.29827s0263, Bostr.29827s0266, Bostr.29827s0271, Bostr.29827s0278, Bostr.29827s0297, Bostr.2983s0002, Bostr.2983s0004, Bostr.2983s0015, Bostr.2983s0016, Bostr.2983s0017, Bostr.2983s0018, Bostr.2983s0023, Bostr.2983s0024,
Bostr.2983s0029, Bostr.2983s0033, Bostr.2983s0038, Bostr.2983s0041, Bostr.2983s0045, Bostr.2983s0050, Bostr.2983s0055, Bostr.2983s0060, Bostr.2983s0062, Bostr.2983s0063, Bostr.2983s0066, Bostr.2983s0074, Bostr.2983s0077, Bostr.2983s0078, Bostr.2983s0089, Bostr.2983s0098, Bostr.2983s0099, Bostr.2983s0100, Bostr.2983s0105, Bostr.2983s0123, Bostr.2983s0128, Bostr.2983s0130, Bostr.2983s0134, Bostr.2983s0141, Bostr.2983s0145
